Organism: Tinamus guttatus. Proteins placed by automatic annotation (unreviewed entries).

Other members. Genes: N309_00690 (A0A099Z5E5), N309_04946 (A0A099ZT08)

Pathway: protein neddylation (protein modification) in Tinamus guttatus.
